A KEGG organism pathway
Organism: Candidatus Xianfuyuplasma coldseepsis (Prokaryotes > Bacteria > Mycoplasmatota > Xianfuyuplasma)
Derived from the reference map by orthology, which does not show that the pathway is active here.

## Reactions
- Acetoacetyl-CoA => Acetyl-CoA. 2 Acetyl-CoA <=> CoA + Acetoacetyl-CoA (R00238, EC 2.3.1.9). Catalysed by acetyl-CoA C-acetyltransferase: G4Z02_00005.
- Enzyme N6-(dihydrolipoyl)lysine => Enzyme N6-(lipoyl)lysine. Enzyme N6-(dihydrolipoyl)lysine + NAD+ <=> Enzyme N6-(lipoyl)lysine + NADH + H+ (R07618, EC 1.8.1.4). Catalysed by dihydrolipoyl dehydrogenase: lpdA (G4Z02_01650), lpdA (G4Z02_09295).
- L-Lysine <=> (3S)-3,6-Diaminohexanoate (R00461, EC 5.4.3.2). Catalysed by lysine 2,3-aminomutase: ablA (G4Z02_00820).
- (3S)-3,6-Diaminohexanoate <=> (3S,5S)-3,5-Diaminohexanoate (R03275, EC 5.4.3.3). Catalysed by beta-lysine 5,6-aminomutase alpha subunit: G4Z02_00810; beta-lysine 5,6-aminomutase beta subunit: G4Z02_00805.
- (3S,5S)-3,5-Diaminohexanoate <=> (S)-5-Amino-3-oxohexanoic acid. (3S,5S)-3,5-Diaminohexanoate + H2O + NAD+ <=> (S)-5-Amino-3-oxohexanoic acid + Ammonia + NADH + H+ (R03349, EC 1.4.1.11). Catalysed by L-erythro-3,5-diaminohexanoate dehydrogenase: G4Z02_00825.
- (S)-5-Amino-3-oxohexanoic acid => Acetoacetate + L-3-Aminobutyryl-CoA. (S)-5-Amino-3-oxohexanoic acid + Acetyl-CoA <=> L-3-Aminobutyryl-CoA + Acetoacetate (R10564, EC 2.3.1.247). Catalysed by 3-keto-5-aminohexanoate cleavage enzyme: G4Z02_00830.
- L-3-Aminobutyryl-CoA => Crotonoyl-CoA. L-3-Aminobutyryl-CoA <=> Crotonoyl-CoA + Ammonia (R03030, EC 4.3.1.14). Catalysed by 3-aminobutyryl-CoA ammonia-lyase: G4Z02_00835.
- Acetoacetate + Butanoyl-CoA => Acetoacetyl-CoA. Butanoyl-CoA + Acetoacetate <=> Butanoic acid + Acetoacetyl-CoA (R01365, EC 2.8.3.9). Catalysed by acetate CoA/acetoacetate CoA-transferase alpha subunit: G4Z02_00845; acetate CoA/acetoacetate CoA-transferase beta subunit: G4Z02_00840.
- D-Lysine <=> (2R,5S)-2,5-Diaminohexanoate (R02852, EC 5.4.3.3). Catalysed by beta-lysine 5,6-aminomutase alpha subunit: G4Z02_00810; beta-lysine 5,6-aminomutase beta subunit: G4Z02_00805.
- (2R,5S)-2,5-Diaminohexanoate <=> 2-Amino-5-oxohexanoate. (2R,5S)-2,5-Diaminohexanoate + H2O + NAD+ <=> 2-Amino-5-oxohexanoate + Ammonia + NADH + H+ (R04687, EC 1.4.1.12). Catalysed by 2,4-diaminopentanoate dehydrogenase: G4Z02_05170.
- (2R,5S)-2,5-Diaminohexanoate <=> 2-Amino-5-oxohexanoate. (2R,5S)-2,5-Diaminohexanoate + H2O + NADP+ <=> 2-Amino-5-oxohexanoate + Ammonia + NADPH + H+ (R04688, EC 1.4.1.12). Catalysed by 2,4-diaminopentanoate dehydrogenase: G4Z02_05170.

The pathway described above: Lysine degradation - Candidatus Xianfuyuplasma coldseepsis
KEGG pathway xcl00310
Class: Metabolism > Amino acid metabolism
